Organism: Rattus norvegicus (translated from human by orthology)
Evidence: text mining, prediction, high-throughput screens or automatic expansion of pathway diagrams; not curated as such by hand

Text-mined or predicted regulation:
A6I0W4 acts on [this gene product] [REACH; PMID 33428807]
Crx represses transcription of [this gene product] [GEREDB; PMID 18172122, 19850845]
A0A8I5ZW83 induces transcription of [this gene product] [GEREDB; PMID 20689077]
A6JFJ9 induces transcription of [this gene product] [GEREDB; PMID 17515932]
A6JL60 induces transcription of [this gene product] [GEREDB; PMID 17194449]
A6JX14 induces transcription of [this gene product] [GEREDB; PMID 18575582]
A6KCU0 represses transcription of [this gene product] [GEREDB; PMID 17442571]
Sox3 represses transcription of [this gene product] [GEREDB; PMID 15893302]
Transcription factors without a cited paper, each regulates transcription of [this gene product]: A0A0G2JSI8, Cebpb [RegNetwork, TRED, DoRothEA confidence D]; A0A8I5ZMQ8, A6KC47, Egr1, Esr1, Ets1, Foxa1, Foxp1, Gata2, Gata3, Hnf4a, Tal1, Tfap2c [PAZAR, DoRothEA confidence D]; Fos [HOCOMOCO, PAZAR, DoRothEA confidence C]; Nfyb [ReMap, DoRothEA confidence D]; Smad3 [IntAct, DoRothEA confidence D]

Target: B0BMU5
Identifier: B0BMU5